Cytoskeleton organisation > nuclear dynamics > nuclear shape determination > CRWN-interacting protein (KAKU4)
Beta vulgaris subsp. vulgaris, MapMan bin assignment (MapMan store resource 534)

Identifier: 20.4.3.2
Parent bin: Cytoskeleton organisation > nuclear dynamics > nuclear shape determination

Genes assigned to this bin (1):
- bv2_033430_sncr
